Vesicle trafficking > post-Golgi trafficking > vesicle tethering > Golgin-mediated tethering > golgin (GC6)
Cucumis sativus L., MapMan bin assignment (PLAZA 5.0)

Identifier: 22.3.4.10.7
Parent bin: Vesicle trafficking > post-Golgi trafficking > vesicle tethering > Golgin-mediated tethering

Genes assigned to this bin (1):
- CsaV3_5G027040
